Organism: Aphanothece sacrum FPU1. Proteins placed by automatic annotation (unreviewed entries).

Other members. Genes: AsFPU1_4241 (A0A401INI6)

Pathway: hopanoid biosynthesis (secondary metabolite biosynthesis) in Aphanothece sacrum FPU1.
